threonine biosynthesis from homoserine

Organism: Escherichia coli Nissle 1917
Source: ECOL316435-WGSCyc 22.0 (computationally predicted pathway/genome database)

Identifier: HOMOSER-THRESYN-PWY
Pathway class: L-threonine Biosynthesis
Part of: isoleucine biosynthesis I; threonine biosynthesis
Linked pathways: L-threonine -> isoleucine biosynthesis I (from threonine); L-homoserine -> homoserine biosynthesis
Evidence: computational

Steps:
1. L-homoserine + ATP => H+ + O-phospho-L-homoserine + ADP (EC 2.7.1.39; HOMOSERKIN-RXN)
   enzyme: Homoserine kinase, encoded by GNBM-3150
2. O-phospho-L-homoserine + H2O => phosphate + L-threonine (EC 4.2.3.1; THRESYN-RXN)
   enzyme: Threonine synthase, encoded by GNBM-3149

Genes (2): GNBM-3150, GNBM-3149
